NAD biosynthesis I (from aspartate)

Organism: Musa acuminata
Source: Plant Reactome R-MAC-1119384

Inferred computationally, by protein orthology, from the curated rice pathway; names of forms and residue numbers follow that pathway's proteins.

Part of: Cofactor biosyntheses

Steps, following the curated links (steps without a link are placed after those that make their inputs):

(1) O2+L-aspartate->H2O2+iminoaspartate
L-Asp [cytosol] + O2 [cytosol] -> iminoaspartate [cytoplasm] + H2O2 [cytosol]
Catalysed by: Ma10_g20350 [cytosol], oxidoreductase activity, acting on the CH-NH2 group of donors, oxygen as acceptor (EC 1.4.3)
Where:
  L-Asp = L-aspartate(1-)
  iminoaspartate = iminoaspartic acid
Leads to: step 2

(2) iminoaspartate+dihydroxy-acetone-phosphate->quinolinate+H2O+phosphate
iminoaspartate [cytoplasm] + DHAP [cytosol] -> 2 H2O [cytosol] + Pi [cytosol] + QUIN [cytosol]
Catalysed by: Homologues of Fe-S metabolism associated domain containing protein (LOC_OS12G19304.1) [cytosol], quinolinate synthetase A activity
Where:
  DHAP = glycerone phosphate(2-)
  QUIN = quinolinate(2-)
  Homologues of Fe-S metabolism associated domain containing protein (LOC_OS12G19304.1) = any of Ma03_g17790, Ma08_g29030
Leads to: step 3

(3) Nicotinate-nucleotide pyrophosphorylase (carboxylating)
PRPP + QUIN -> CO2 + PPi + NAMN
Compartment: cytosol
Catalysed by: Ma04_g11720, nicotinate-nucleotide diphosphorylase (carboxylating) activity (EC 2.4.2.19)
Where:
  PRPP = 5-O-phosphonato-alpha-D-ribofuranosyl diphosphate(5-)
  NAMN = nicotinate D-ribonucleotide(2-)

(4) NAD(+) synthetase (glutamine-hydrolysing)
ATP + H2O + L-Gln + NAAD -> AMP + L-Glu + NAD+ + PPi
Compartment: cytosol
Catalysed by: Ma02_g07730, NAD+ synthase (glutamine-hydrolyzing) activity (EC 6.3.5.1)
Where:
  L-Gln = L-glutamine zwitterion
  NAAD = deamido-NAD(2-)
  L-Glu = L-glutamate(1-)

Participating genes (5): Ma02_g07730, Ma03_g17790, Ma04_g11720, Ma08_g29030, Ma10_g20350